A KEGG organism pathway
Organism: Nomia melanderi (Alkali bee) (Eukaryotes > Animals > Insects > Hymenoptera)
Derived from the reference map by orthology, which does not show that the pathway is active here.

Interactions and regulation (reference wiring, genes placed by orthology):
  Pex1 is linked to Pex6 (relation type not given).
  Pex13 is linked to Pex14 (relation type not given).
  Pex5 is linked to Pex14 (relation type not given).

Genes:
  Pex16 (116425893): peroxisomal membrane protein PEX16 [K13335]
  Pex3 (116428543): peroxisomal biogenesis factor 3 [K13336]
  Pex19 (116424660): peroxisomal biogenesis factor 19 [K13337]
  Pmp70 (116432977): ATP-binding cassette sub-family D member 3 [K05677; EC 7.6.2.4]
  Pex1 (116435041): peroxisome biogenesis factor 1 [K13338; EC 3.6.4.-]
  Pex6 (116429985): peroxisome assembly factor 2 [K13339; EC 3.6.4.-]
  Pex5 (116432149): peroxisomal targeting signal 1 receptor [K13342]
  Pex14 (116424898): peroxisomal membrane protein PEX14 [K13343]
  Pex13 (116426579): peroxisomal membrane protein PEX13-like isoform X1 [K13344]
  Pex12 (116425755): peroxisome assembly protein 12 [K13345]
  Pex10 (116426781): peroxisome biogenesis factor 10 [K13346; EC 2.3.2.27]
  Pex2 (116434347): peroxisome biogenesis factor 2 [K06664; EC 2.3.2.27, 2.3.2.36]
  116434914: peroxisomal membrane protein 2 [K13347]
  116434490: mpv17-like protein [K13348]
  116424226: mpv17-like protein 2 isoform X1 [K13348]
  116425876: mpv17-like protein 2 isoform X1 [K13348]
  Mpv17 (116426398): protein Mpv17 [K13348]
  Pex11ab (116427904): peroxisomal membrane protein 11A isoform X1 [K13352]
  Pex11c (116432404): peroxisomal membrane protein 11C [K13353]
  PMP34 (116430485): peroxisomal membrane protein PMP34 isoform X1 [K13354]
  Hacl (116434819): 2-hydroxyacyl-CoA lyase 1 isoform X1 [K12261; EC 4.1.2.63]
  Amacr (116433923): alpha-methylacyl-CoA racemase [K01796; EC 5.1.99.4]
  116430568: phytanoyl-CoA dioxygenase, peroxisomal-like isoform X1 [K00477; EC 1.14.11.18]
  116431488: probable peroxisomal acyl-coenzyme A oxidase 1 isoform X1 [K00232; EC 1.3.3.6]
  116425411: peroxisomal acyl-coenzyme A oxidase 3 [K00232; EC 1.3.3.6]
  Mfe2 (116425205): peroxisomal multifunctional enzyme type 2 [K12405; EC 1.1.1.-, 4.2.1.107, 4.2.1.119]
  ScpX (116424138): non-specific lipid-transfer protein [K08764; EC 2.3.1.176]
  116428631: delta(3,5)-Delta(2,4)-dienoyl-CoA isomerase, mitochondrial isoform X1 [K12663; EC 5.3.3.21]
  ABCD (116427638): ATP-binding cassette sub-family D member isoform X1 [K05676; EC 7.6.2.4]
  116428492: long-chain-fatty-acid--CoA ligase 1 isoform X1 [K01897; EC 6.2.1.3]
  Acsl (116432881): long-chain-fatty-acid--CoA ligase 4 isoform X1 [K01897; EC 6.2.1.3]
  116428378: enoyl-CoA delta isomerase 3, peroxisomal [K13239; EC 5.3.3.8]
  116428444: nucleoside diphosphate-linked moiety X motif 19-like isoform X1 [K13355; EC 3.6.1.77]
  116433008: malonyl-CoA decarboxylase, mitochondrial-like isoform X1 [K01578; EC 4.1.1.9]
  Dhap-at (116424554): dihydroxyacetone phosphate acyltransferase [K00649; EC 2.3.1.42]
  Agps (116432932): alkyldihydroxyacetonephosphate synthase [K00803; EC 2.5.1.26]
  116434512: putative fatty acyl-CoA reductase CG5065 isoform X1 [K13356; EC 1.2.1.84]
  116429708: putative fatty acyl-CoA reductase CG5065 [K13356; EC 1.2.1.84]
  116429853: fatty acyl-CoA reductase wat-like [K13356; EC 1.2.1.84]
  116430012: putative fatty acyl-CoA reductase CG5065 [K13356; EC 1.2.1.84]
  116424088: putative fatty acyl-CoA reductase CG5065 isoform X1 [K13356; EC 1.2.1.84]
  116424111: putative fatty acyl-CoA reductase CG5065 [K13356; EC 1.2.1.84]
  116424751: fatty acyl-CoA reductase 1-like [K13356; EC 1.2.1.84]
  FAR1 (116424787): putative fatty acyl-CoA reductase CG5065 [K13356; EC 1.2.1.84]
  116424788: putative fatty acyl-CoA reductase CG5065 [K13356; EC 1.2.1.84]
  116424789: putative fatty acyl-CoA reductase CG8306 [K13356; EC 1.2.1.84]
  116425244: mevalonate kinase [K00869; EC 2.7.1.36]
  Pmvk (116426859): phosphomevalonate kinase [K13273; EC 2.7.4.2]
  Agxt (116430428): serine--pyruvate aminotransferase, mitochondrial [K00830; EC 2.6.1.44, 2.6.1.45, 2.6.1.51]
  116430153: D-amino-acid oxidase [K00273; EC 1.4.3.3]
  Daao1 (116424719): D-aspartate oxidase [K00272; EC 1.4.3.1]
  Idh (116428299): isocitrate dehydrogenase [NADP] cytoplasmic [K00031; EC 1.1.1.42]
  Hmgcl (116431634): hydroxymethylglutaryl-CoA lyase, mitochondrial [K01640; EC 4.1.3.4]
  Hao (116423941): peroxisomal (S)-2-hydroxy-acid oxidase GLO5 [K11517; EC 1.1.3.15]
  Cat (116428787): catalase [K03781; EC 1.11.1.6]
  Prx5 (116427240): peroxiredoxin-5, mitochondrial [K11187; EC 1.11.1.24]
  Sod1 (116431064): superoxide dismutase [Cu-Zn] [K04565; EC 1.15.1.1]
  116426828: superoxide dismutase [Cu-Zn]-like [K04565; EC 1.15.1.1]
  Sod2 (116434980): superoxide dismutase [Mn], mitochondrial [K04564; EC 1.15.1.1]
  Prx2 (116428673): peroxiredoxin 1 [K13279; EC 1.11.1.24]
  ry (116432714): xanthine dehydrogenase isoform X1 [K00106; EC 1.17.1.4, 1.17.3.2]
  116433044: xanthine dehydrogenase 1-like isoform X1 [K00106; EC 1.17.1.4, 1.17.3.2]
  116424086: dehydrogenase/reductase SDR family member 4 [K11147; EC 1.1.-.-]

This pathway is Peroxisome - Nomia melanderi (Alkali bee).
KEGG pathway nmea04146
Class: Cellular Processes > Transport and catabolism
